Biotin biosynthesis in Thiobacillus denitrificans ATCC 25259

Class: Cofactor biosynthesis. Proteins placed by automatic annotation (unreviewed entries).

Sub-pathway: 7,8-diaminononanoate from 8-amino-7-oxononanoate (SAM route)
Step 1 of 1: adenosylmethionine--8-amino-7-oxononanoate transaminase (EC 2.6.1.62). Genes: bioA (Tbd_0093, Q3SMJ9)
  (8S)-8-amino-7-oxononanoate + S-adenosyl-L-methionine = S-adenosyl-4-methylsulfanyl-2-oxobutanoate + (7R,8S)-7,8-diammoniononanoate [RHEA:16861]

Sub-pathway: biotin from 7,8-diaminononanoate
Step 1 of 2: dethiobiotin synthase (EC 6.3.3.3). Genes: bioD (Tbd_0323, Q3SF25)
  (7R,8S)-7,8-diammoniononanoate + CO2 + ATP = (4R,5S)-dethiobiotin + ADP + phosphate + 3 H(+) [RHEA:15805]

Not placed at a step:
Member: malonyl-[acyl-carrier protein] O-methyltransferase (EC 2.1.1.197). Genes: bioC (Tbd_0322, Q3SLX7)
  malonyl-[ACP] + S-adenosyl-L-methionine = malonyl-[ACP] methyl ester + S-adenosyl-L-homocysteine [RHEA:17105]
Member: pimeloyl-[acyl-carrier protein] methyl ester esterase (EC 3.1.1.85). Genes: bioH (Tbd_0321, Q3SLX8)
  6-carboxyhexanoyl-[ACP] methyl ester + H2O = 6-carboxyhexanoyl-[ACP] + methanol + H(+) [RHEA:42700]
